L-tryptophan degradation via pyruvate pathway in Shewanella canadensis

Class: Amino-acid degradation. Proteins placed by automatic annotation (unreviewed entries).

Sub-pathway: indole and pyruvate from L-tryptophan
Step 1 of 1: tryptophanase (EC 4.1.99.1). Genes: tnaA (EKG38_05690, A0A3S0J8N5)
  L-tryptophan + H2O = indole + pyruvate + NH4(+) [RHEA:19553]
